MapMan bin: DNA damage response > mismatch repair (MMR) > MSH2-x mismatch repair heterodimer components > component MSH6
Species: Salvia bowleyana
Database: MapMan bin assignment (PLAZA 5.0)
Identifier: 14.7.1.3
Parent bin: DNA damage response > mismatch repair (MMR) > MSH2-x mismatch repair heterodimer components

Genes assigned to this bin (1):
- SalBow3G2997
